A KEGG organism pathway
Organism: Alicyclobacillus acidocaldarius subsp. acidocaldarius DSM 446 (Prokaryotes > Bacteria > Bacilli > Alicyclobacillus)
The steps and any description are KEGG's general ones. This genome's genes are matched to them by orthology.

[Reaction sequence 1]
Step 1: Acetyl-CoA + Oxaloacetate <=> Citrate. Citrate + CoA <=> Acetyl-CoA + H2O + Oxaloacetate (R00351, EC 2.3.3.1, 2.3.3.5). Catalysed by citrate synthase: Aaci_0798; 2-methylcitrate synthase: Aaci_2221.
Step 2: Citrate <=> cis-Aconitate. Citrate <=> cis-Aconitate + H2O (R01325, EC 4.2.1.3). Catalysed by aconitate hydratase A / 2-methylisocitrate dehydratase: Aaci_0916.
Step 3: cis-Aconitate <=> Isocitrate. Isocitrate <=> cis-Aconitate + H2O (R01900, EC 4.2.1.3). Catalysed by aconitate hydratase A / 2-methylisocitrate dehydratase: Aaci_0916.
Step 4: Isocitrate => Glyoxylate. Isocitrate <=> Succinate + Glyoxylate (R00479, EC 4.1.3.1). Catalysed by isocitrate/methylisocitrate lyase: Aaci_0028.
Step 5: Acetyl-CoA + Glyoxylate <=> (S)-Malate. (S)-Malate + CoA <=> Acetyl-CoA + H2O + Glyoxylate (R00472, EC 2.3.3.9). Catalysed by malate synthase: Aaci_2530.
Step 6: (S)-Malate <=> Oxaloacetate. (S)-Malate + NAD+ <=> Oxaloacetate + NADH + H+ (R00342, EC 1.1.1.37). Catalysed by malate dehydrogenase: Aaci_2347.

[Further reactions]
Acetyl-CoA => Acetoacetyl-CoA. 2 Acetyl-CoA <=> CoA + Acetoacetyl-CoA (R00238, EC 2.3.1.9). Catalysed by acetyl-CoA C-acetyltransferase: Aaci_2058.
Glycolate + Oxygen <=> Glyoxylate + Hydrogen peroxide (R00475, EC 1.1.3.15). Catalysed by glycolate dehydrogenase FAD-linked subunit: Aaci_2532; glycolate dehydrogenase FAD-binding subunit: Aaci_2534; glycolate dehydrogenase iron-sulfur subunit: Aaci_2533.
Hydrogen peroxide => Oxygen. 2 Hydrogen peroxide <=> Oxygen + 2 H2O (R00009, EC 1.11.1.6). Catalysed by catalase: Aaci_0342.
Glycine => L-Serine. 5,10-Methylenetetrahydrofolate + Glycine + H2O <=> Tetrahydrofolate + L-Serine (R00945, EC 2.1.2.1). Catalysed by glycine hydroxymethyltransferase: Aaci_2768.
Hydroxypyruvate => D-Glycerate. D-Glycerate + NAD+ <=> Hydroxypyruvate + NADH + H+ (R01388, EC 1.1.1.81). Catalysed by glyoxylate/hydroxypyruvate/2-ketogluconate reductase: Aaci_2150.
Hydroxypyruvate => D-Glycerate. D-Glycerate + NADP+ <=> Hydroxypyruvate + NADPH + H+ (R01392, EC 1.1.1.79, 1.1.1.81). Catalysed by glyoxylate/hydroxypyruvate/2-ketogluconate reductase: Aaci_2150; glyoxylate/succinic semialdehyde reductase: Aaci_1877.
Glycine => Ammonia. Glycine + Tetrahydrofolate + NAD+ <=> 5,10-Methylenetetrahydrofolate + Ammonia + CO2 + NADH + H+ (R01221, EC 1.4.1.27). Catalysed by glycine cleavage system P protein (glycine dehydrogenase) subunit 1: Aaci_1799; glycine cleavage system P protein (glycine dehydrogenase) subunit 2: Aaci_1798; dihydrolipoyl dehydrogenase: Aaci_0454; glycine cleavage system T protein (aminomethyltransferase): Aaci_1800; glycine cleavage system H protein: Aaci_1698.
Formate <=> CO2. Formate + NAD+ <=> H+ + CO2 + NADH (R00519, EC 1.17.1.9). Catalysed by formate dehydrogenase major subunit: Aaci_0843, Aaci_1925.
Glycolate <=> Glyoxylate. Glycolate + NADP+ <=> Glyoxylate + NADPH + H+ (R00465, EC 1.1.1.79). Catalysed by glyoxylate/hydroxypyruvate/2-ketogluconate reductase: Aaci_2150; glyoxylate/succinic semialdehyde reductase: Aaci_1877.
Glycolate => Glyoxylate. Glycolate + Acceptor <=> Glyoxylate + Reduced acceptor (R00476, EC 1.1.99.14). Catalysed by glycolate dehydrogenase FAD-linked subunit: Aaci_2532; glycolate dehydrogenase FAD-binding subunit: Aaci_2534; glycolate dehydrogenase iron-sulfur subunit: Aaci_2533.
L-Glutamate => L-Glutamine. ATP + L-Glutamate + Ammonia <=> ADP + Orthophosphate + L-Glutamine (R00253, EC 6.3.1.2). Catalysed by glutamine synthetase: Aaci_1573, Aaci_1628, Aaci_2467.
D-Glycerate => 2-Phospho-D-glycerate. D-Glycerate + ATP <=> 2-Phospho-D-glycerate + ADP (R08572, EC 2.7.1.165). Catalysed by glycerate 2-kinase: Aaci_2292.
Acetate => Acetyl-CoA. ATP + Acetate + CoA <=> AMP + Diphosphate + Acetyl-CoA (R00235, EC 6.2.1.1). Catalysed by acetyl-CoA synthetase: Aaci_0445, Aaci_1254, Aaci_1456.
4-Hydroxy-2-oxoglutarate <=> Pyruvate + Glyoxylate (R00470, EC 4.1.3.42). Catalysed by 2-dehydro-3-deoxyphosphogluconate aldolase / (4S)-4-hydroxy-2-oxoglutarate aldolase: Aaci_2290.
N-Formylderivatives => Formate. Formamide + H2O <=> Formate + Ammonia (R00524, EC 3.5.1.49). Catalysed by formamidase: Aaci_2309.
N-Formylderivatives => Formate. 10-Formyltetrahydrofolate + H2O <=> Formate + Tetrahydrofolate (R00944, EC 3.5.1.10). Catalysed by formyltetrahydrofolate deformylase: Aaci_2419.
N-Formylderivatives => Formate. L-Formylkynurenine + H2O <=> Formate + L-Kynurenine (R01959, EC 3.5.1.9). Catalysed by arylformamidase: Aaci_2550.

[Other genes on the map]
Aaci_0728: AMP-dependent synthetase and ligase

Name of this pathway: Glyoxylate and dicarboxylate metabolism - Alicyclobacillus acidocaldarius subsp. acidocaldarius DSM 446
KEGG pathway aac00630
Class: Metabolism > Carbohydrate metabolism

[Modules complete in this genome]
Glyoxylate cycle (M00012)
Glycine cleavage system (M00621)
